Organism: Aliiroseovarius crassostreae S044, genome GCF_025137635.1 (Alphaproteobacteria); 2 of 2 orthologous groups of one pathway present.

- AdhE, Succinate-semialdehyde dehydrogenase (COG1012; EC 1.2.1.16): K3J57_RS00125 (WP_259796598.1, 469 aa), K3J57_RS00290 (WP_259796639.1, 505 aa), K3J57_RS00345 (WP_259773710.1, 483 aa), K3J57_RS02100 (WP_259793733.1, 780 aa), K3J57_RS03075 (WP_259797040.1, 492 aa), K3J57_RS03100 (WP_259797051.1, 481 aa), K3J57_RS03250 (WP_259797064.1, 486 aa), K3J57_RS03550 (WP_259797123.1, 460 aa), K3J57_RS03590 (WP_259797145.1, 508 aa), K3J57_RS06480 (WP_259786794.1, 482 aa), K3J57_RS06990 (WP_259797656.1, 675 aa), K3J57_RS09195 (WP_259774192.1, 499 aa), K3J57_RS09965 (WP_259795646.1, 487 aa), K3J57_RS10620 (WP_259791629.1, 476 aa), K3J57_RS13510 (WP_259796309.1, 491 aa), K3J57_RS14935 (WP_259773618.1, 479 aa)
  (1) succinate semialdehyde + NADP(+) + H2O = succinate + NADPH + 2 H(+). (2) succinate semialdehyde + NAD(+) + H2O = succinate + NADH + 2 H(+)
- PutA, Proline dehydrogenase (COG0506; EC 1.5.5.2): K3J57_RS15930 (WP_259797895.1, 1157 aa)
  L-proline + a quinone = (S)-1-pyrroline-5-carboxylate + a quinol + H(+)

Pathway or system: Proline degradation.
